ecYeastGEM (ecModels, model): N-Glycan biosynthesis
Organism: Saccharomyces cerevisiae S288C
3 reactions and 3 genes.

1. beta-1,4 mannosyltransferase (No1)
   GDP-alpha-D-mannose + N,N'-diacetylchitobiosyldiphosphodolichol + 3.9179e-06 prot_P16661 → beta-D-mannosyldiacetylchitobiosyldiphosphodolichol + GDP + H+  (cytoplasm)
   Genes: ALG1

2. dolichol kinase (No1)
   CTP + dolichol + H+ + 1.3889e-05 prot_P20048 → CDP + dolichyl phosphate  (cytoplasm)
   Genes: SEC59

3. dolichyl-phosphate D-mannosyltransferase (No1)
   dolichyl phosphate [cytoplasm] + GDP-alpha-D-mannose [cytoplasm] + 3.9179e-06 prot_P14020 [cytoplasm] → dolichyl D-mannosyl phosphate [endoplasmic reticulum] + GDP [cytoplasm] + H+ [cytoplasm]
   Genes: DPM1

Genes: ALG1, SEC59, DPM1